Pathway: Chloroalkane and chloroalkene degradation - Leptospirillum sp. Group II
KEGG pathway leg00625
Organism: Leptospirillum sp. Group II (Prokaryotes > Bacteria > Nitrospirota > Leptospirillum)
Genes are placed on KEGG's reference pathway by orthology. The organism may not use every step.
Class: Metabolism > Xenobiotics biodegradation and metabolism

Reactions
  trans-3-Chloro-2-propene-1-ol => trans-3-Chloroallyl aldehyde. trans-3-Chloro-2-propene-1-ol + NAD+ <=> trans-3-Chloroallyl aldehyde + NADH + H+ (R05233, EC 1.1.1.1). Catalysed by alcohol dehydrogenase, propanol-preferring: ABH19_02040.
  cis-3-Chloro-2-propene-1-ol => cis-3-Chloroallyl aldehyde. cis-3-Chloro-2-propene-1-ol + NAD+ <=> cis-3-Chloroallyl aldehyde + NADH + H+ (R05234, EC 1.1.1.1). Catalysed by alcohol dehydrogenase, propanol-preferring: ABH19_02040.
